# Chromatin organisation > DNA methylation > RNA-independent DNA methylation

Organism: Fragaria vesca
Source: MapMan bin assignment (PLAZA 5.0)

Chromatin organisation > DNA methylation > RNA-independent DNA methylation > chromatin remodeling factor (DDM1) (1):
FvH4_1g13430

Chromatin organisation > DNA methylation > RNA-independent DNA methylation > DNA methyltransferase (MET) (1):
FvH4_1g10300

Chromatin organisation > DNA methylation > RNA-independent DNA methylation > regulatory cofactor (ORTH/VIM) (3):
- FvH4_4g22630
- FvH4_5g09600
- FvH4_5g24020

Chromatin organisation > DNA methylation > RNA-independent DNA methylation > DNA chromomethylase (CMT) (3):
- FvH4_1g00970
- FvH4_2g39560
- FvH4_5g23610

Chromatin organisation > DNA methylation > RNA-independent DNA methylation > ASI1-AIPP1-EDM2 chromatin silencing regulator complex (6):
- FvH4_4g02890
- FvH4_6g30540
- FvH4_3g23690
- FvH4_2g36260
- FvH4_4g02900
- FvH4_4g03700

Chromatin organisation > DNA methylation > RNA-independent DNA methylation > BRAT1-BRP1 anti-silencing regulator complex (3):
FvH4_4g10720, FvH4_1g28290, FvH4_3g19240

Identifier: 12.5.2
Parent bin: Chromatin organisation > DNA methylation
Child terms with annotated genes: Chromatin organisation > DNA methylation > RNA-independent DNA methylation > chromatin remodeling factor (DDM1) (1); Chromatin organisation > DNA methylation > RNA-independent DNA methylation > DNA methyltransferase (MET) (1); Chromatin organisation > DNA methylation > RNA-independent DNA methylation > regulatory cofactor (ORTH/VIM) (3); Chromatin organisation > DNA methylation > RNA-independent DNA methylation > DNA chromomethylase (CMT) (3); Chromatin organisation > DNA methylation > RNA-independent DNA methylation > ASI1-AIPP1-EDM2 chromatin silencing regulator complex (6); Chromatin organisation > DNA methylation > RNA-independent DNA methylation > BRAT1-BRP1 anti-silencing regulator complex (3)
